Organism: Solanum lycopersicum
Source: MapMan bin assignment (MapMan store resource 539)

Genes assigned to this bin (2):
- LOC101252800 (uncharacterized LOC101252800)
- Solyc07g008100

MapMan bin: RNA biosynthesis > transcriptional regulation > transcriptional repression > PPD-KIX repressor complex > component KIX
Identifier: 15.5.51.7.2
Parent bin: RNA biosynthesis > transcriptional regulation > transcriptional repression > PPD-KIX repressor complex
